Photosynthesis > photophosphorylation > chlororespiration > NADH dehydrogenase-like (NDH) complex > assembly and maintenance > Cpn60 chaperonin heterodimer > subunit alpha
Cucumis sativus L., MapMan bin assignment (PLAZA 5.0)

Identifier: 1.1.8.1.6.2.1
Parent bin: Photosynthesis > photophosphorylation > chlororespiration > NADH dehydrogenase-like (NDH) complex > assembly and maintenance > Cpn60 chaperonin heterodimer

Genes assigned to this bin (2):
- CsaV3_1G046240
- CsaV3_6G014140
